Organism: Setaria italica
Source: MapMan bin assignment (PLAZA 5.0)

Platform ATPase component (8):
Seita.4G006800, Seita.6G143900, Seita.7G154500, Seita.9G239600, Seita.9G314100, Seita.9G537700, Seita.9G539900, Seita.9G543600

Component (5):
Seita.1G061900, Seita.5G100000, Seita.5G160500, Seita.7G207800, Seita.7G280100

Component (1):
Seita.5G174200

MapMan bin: Protein homeostasis > ubiquitin-proteasome system > membrane-associated protein degradation > CDC48-NPL4-UFD1 chaperone complex
Identifier: 19.2.4.1
Parent bin: Protein homeostasis > ubiquitin-proteasome system > membrane-associated protein degradation
Child terms with annotated genes: Protein homeostasis > ubiquitin-proteasome system > membrane-associated protein degradation > CDC48-NPL4-UFD1 chaperone complex > platform ATPase component CDC48 (8); Protein homeostasis > ubiquitin-proteasome system > membrane-associated protein degradation > CDC48-NPL4-UFD1 chaperone complex > component UFD1 (5); Protein homeostasis > ubiquitin-proteasome system > membrane-associated protein degradation > CDC48-NPL4-UFD1 chaperone complex > component NPL4 (1)
